Pyruvate metabolism in Turicella otitidis ATCC 51513
Subsystem of EMBL GEMs Turicella otitidis ATCC 51513, a genome-scale metabolic model of Turicella otitidis ATCC 51513. It holds 9 reactions and 9 genes.
The model file names no subsystems; reactions are grouped by the subsystem or pathway that their identifiers have in BiGG, VMH, KEGG or MetaCyc, so a group may be only a fragment of its pathway.

1. Acetate kinase (ACKr), EC 2.7.2.15
   Acetate + ATP <-> Acetyl phosphate + ADP  (cytosol)
   Genes: WP_004601272.1 or WP_004601275.1

2. Phosphotransacetylase (PTAr), EC 2.3.1.8
   Acetyl-CoA + Phosphate <-> Acetyl phosphate + CoA  (cytosol)
   Genes: WP_004601273.1

3. (S)-Malate:(acceptor) oxidoreductase (DMALRED), EC 1.1.5.4
   FAD + L-Malate -> FADH2 + Oxaloacetate  (cytosol)
   Genes: WP_004600002.1

4. Lactate racemase (LacR), EC 5.1.2.1
   L-Lactate <-> D-Lactate  (cytosol)

5. D-Lactaldehyde NAD+ oxidoreductase (glutathione-formylating) (LALDO)
   Reduced glutathione + D-Lactaldehyde + NAD+ <-> H+ + (R)-S-Lactoylglutathione + NADH  (cytosol)
   Genes: WP_004601300.1

6. Pyruvate decarboxylase (PYRDC), EC 4.1.1.1
   H+ + Pyruvate -> Acetaldehyde + CO2  (cytosol)
   Genes: WP_004601622.1

7. Alcohol dehydrogenase  reverse rxn  acetaldehyde   ethanol (ALCD2ir), EC 1.1.1.71
   Acetaldehyde + H+ + NADH -> Ethanol + NAD+  (cytosol)
   Genes: WP_004601117.1 or WP_004601571.1

8. Alcohol dehydrogenase (ethanol) (ALCD2x), EC 1.1.1.71
   Ethanol + NAD+ <-> Acetaldehyde + H+ + NADH  (cytosol)
   Genes: WP_004601117.1 or WP_004601118.1 or WP_004601571.1

9. Succinyl-CoA:acetate CoA transferase (SUCOAACTr), EC 2.8.3.18
   Acetate + Succinyl-CoA <-> Acetyl-CoA + Succinate  (cytosol)

Genes: WP_004601272.1, WP_004601275.1, WP_004601117.1, WP_004601571.1, WP_004601118.1, WP_004600002.1, WP_004601300.1, WP_004601273.1, WP_004601622.1